RNA processing > RNA surveillance > non-canonical RNA decapping and decay
Fragaria vesca, MapMan bin assignment (PLAZA 5.0)

Identifier: 16.4.3
Parent bin: RNA processing > RNA surveillance
Child terms with annotated genes: RNA processing > RNA surveillance > non-canonical RNA decapping and decay > decapping nuclease (DXO1) (1); RNA processing > RNA surveillance > non-canonical RNA decapping and decay > exoribonuclease (RAT1/XRN2) (2)

RNA processing > RNA surveillance > non-canonical RNA decapping and decay > decapping nuclease (DXO1) (1):
FvH4_5g20680

RNA processing > RNA surveillance > non-canonical RNA decapping and decay > exoribonuclease (RAT1/XRN2) (2):
FvH4_5g21470, FvH4_2g38700
